Glycine biosynthesis in Endozoicomonas elysicola

Class: Amino-acid biosynthesis. Proteins placed by automatic annotation (unreviewed entries).

Sub-pathway: glycine from L-serine
Step 1 of 1: glycine hydroxymethyltransferase (EC 2.1.2.1). Genes: glyA (GV64_07265, A0A081K8T6)
  (6R)-5,10-methylene-5,6,7,8-tetrahydrofolate + glycine + H2O = (6S)-5,6,7,8-tetrahydrofolate + L-serine [RHEA:15481]
